A KEGG organism pathway
Organism: Rhodococcus sacchari (Prokaryotes > Bacteria > Actinomycetota > Rhodococcus)
Projected from a reference pathway through KEGG orthologs, so not all of it need apply to this organism.
Only part of this genome's gene assignments is listed here.

Reactions:
- 2-Fluorobenzoate => 2-Fluorocyclohexadiene-cis,cis-1,2-diol-1-carboxylate. 2-Fluorobenzoate + NADH + H+ + Oxygen <=> 2-Fluorocyclohexadiene-cis,cis-1,2-diol-1-carboxylate + NAD+ (R08100, EC 1.14.12.10). Catalysed by benzoate/toluate 1,2-dioxygenase subunit alpha: benA (OED52_19565); benzoate/toluate 1,2-dioxygenase subunit beta: benB (OED52_19570); benzoate/toluate 1,2-dioxygenase reductase component: benC (OED52_19575).
- 2-Fluorobenzoate => 6-Fluorocyclohexadiene-cis,cis-1,2-diol-1-carboxylate. 2-Fluorobenzoate + NADH + H+ + Oxygen <=> 6-Fluorocyclohexadiene-cis,cis-1,2-diol-1-carboxylate + NAD+ (R08101, EC 1.14.12.10). Catalysed by benzoate/toluate 1,2-dioxygenase subunit alpha: benA; benzoate/toluate 1,2-dioxygenase subunit beta: benB; benzoate/toluate 1,2-dioxygenase reductase component: benC.
- 3-Fluorocatechol => 2-Fluoro-cis,cis-muconate. 3-Fluorocatechol + Oxygen <=> 2-Fluoro-cis,cis-muconate (R08114, EC 1.13.11.1). Catalysed by catechol 1,2-dioxygenase: catA (OED52_19535).
- 5-Fluoromuconolactone => 2-Maleylacetate. 5-Fluoromuconolactone + H2O <=> 2-Maleylacetate + Hydrofluoric acid (R08120, EC 3.1.1.45). Catalysed by carboxymethylenebutenolidase: OED52_18410.
- 4-Fluorocatechol => 3-Fluoro-cis,cis-muconate. 4-Fluorocatechol + Oxygen <=> 3-Fluoro-cis,cis-muconate (R08115, EC 1.13.11.1). Catalysed by catechol 1,2-dioxygenase: catA.
- 4-Fluoromuconolactone => 2-Maleylacetate. 4-Fluoromuconolactone + H2O <=> 2-Maleylacetate + Hydrofluoric acid (R08121, EC 3.1.1.45). Catalysed by carboxymethylenebutenolidase: OED52_18410.
- 3-Fluorobenzoate => 3-Fluorocyclohexadiene-cis,cis-1,2-diol-1-carboxylate. 3-Fluorobenzoate + NADH + Oxygen + H+ <=> 3-Fluorocyclohexadiene-cis,cis-1,2-diol-1-carboxylate + NAD+ (R08108, EC 1.14.12.10). Catalysed by benzoate/toluate 1,2-dioxygenase subunit alpha: benA; benzoate/toluate 1,2-dioxygenase subunit beta: benB; benzoate/toluate 1,2-dioxygenase reductase component: benC.
- 3-Fluorobenzoate => 5-Fluorocyclohexadiene-cis,cis-1,2-diol-1-carboxylate. 3-Fluorobenzoate + NADH + H+ + Oxygen <=> 5-Fluorocyclohexadiene-cis,cis-1,2-diol-1-carboxylate + NAD+ (R08109, EC 1.14.12.10). Catalysed by benzoate/toluate 1,2-dioxygenase subunit alpha: benA; benzoate/toluate 1,2-dioxygenase subunit beta: benB; benzoate/toluate 1,2-dioxygenase reductase component: benC.
- 4-Fluorobenzoate => 4-Fluorocyclohexadiene-cis,cis-1,2-diol-1-carboxylate. 4-Fluorobenzoate + NADH + H+ + Oxygen <=> 4-Fluorocyclohexadiene-cis,cis-1,2-diol-1-carboxylate + NAD+ (R08110, EC 1.14.12.10). Catalysed by benzoate/toluate 1,2-dioxygenase subunit alpha: benA; benzoate/toluate 1,2-dioxygenase subunit beta: benB; benzoate/toluate 1,2-dioxygenase reductase component: benC.

Name of this pathway: Fluorobenzoate degradation - Rhodococcus sacchari
KEGG pathway rsf00364
Class: Metabolism > Xenobiotics biodegradation and metabolism
